Organism: Dichanthelium oligosanthes
Source: PlantRegMap
Method: promoter motif matches that lie in conserved elements or pass the FunTFBS conservation filter

Targets with a functional binding site (FunTFBS) (16):
Do016718.1 Do011756.1 Do027758.1 Do026805.1 Do027806.1 Do014449.1 Do029078.1 Do017615.1 Do009477.1 Do015092.1 Do024063.1 Do019435.1 Do004503.1 Do012420.1 Do004639.1 Do014705.1

Targets with a motif in a conserved element (19):
Do001532.1, Do002742.1, Do003234.1, Do003286.1, Do005458.1, Do005944.1, Do007727.1, Do009576.1, Do010496.1, Do012262.1, Do012979.1, Do013014.1, Do015349.1, Do016390.1, Do017395.1, Do017565.1, Do018111.1, Do019447.1, Do023582.1

Regulon: Do021533.1 targets
